A KEGG organism pathway
Organism: Mesobacillus subterraneus (Prokaryotes > Bacteria > Bacilli > Mesobacillus)
The steps and any description are KEGG's general ones. This genome's genes are matched to them by orthology.

## Reaction sequence 1
(1) L-Arginine => Agmatine. L-Arginine <=> Agmatine + CO2 (R00566, EC 4.1.1.19). Catalysed by arginine decarboxylase: LC048_14025.
(2) Agmatine => Putrescine. Agmatine + H2O <=> Putrescine + Urea (R01157, EC 3.5.3.11). Catalysed by agmatinase: speB (LC048_23835).
(3) New starting compound: S-Adenosyl-L-methionine => S-Adenosylmethioninamine. S-Adenosyl-L-methionine + H+ <=> S-Adenosylmethioninamine + CO2 (R00178, EC 4.1.1.50). Catalysed by S-adenosylmethionine decarboxylase: speD (LC048_03370), speD (LC048_03890).
(4) S-Adenosylmethioninamine + Putrescine => Spermidine. S-Adenosylmethioninamine + Putrescine <=> 5'-Methylthioadenosine + Spermidine (R01920, EC 2.5.1.16). Catalysed by spermidine synthase: speE (LC048_23830).

## Reaction sequence 2
(1) L-Ornithine <=> L-Glutamate 5-semialdehyde. L-Ornithine + 2-Oxoglutarate <=> L-Glutamate 5-semialdehyde + L-Glutamate (R00667, EC 2.6.1.13). Catalysed by ornithine--oxo-acid transaminase: LC048_01880.
(2) L-Glutamate 5-semialdehyde <=> (S)-1-Pyrroline-5-carboxylate. L-Glutamate 5-semialdehyde <=> (S)-1-Pyrroline-5-carboxylate + H2O (R03314). Non-enzymatic.
(3) (S)-1-Pyrroline-5-carboxylate <=> L-Proline. L-Proline + NAD+ <=> (S)-1-Pyrroline-5-carboxylate + NADH + H+ (R01248, EC 1.5.1.2). Catalysed by pyrroline-5-carboxylate reductase: proC (LC048_05895), proC (LC048_18495). Alternatively: L-Proline + NADP+ <=> (S)-1-Pyrroline-5-carboxylate + NADPH + H+ (R01251, EC 1.5.1.2). Catalysed by pyrroline-5-carboxylate reductase: proC.
(4) L-Proline => (S)-1-Pyrroline-5-carboxylate. L-Proline + Quinone <=> (S)-1-Pyrroline-5-carboxylate + Hydroquinone (R01253, EC 1.5.5.2). Catalysed by proline dehydrogenase: LC048_01380.

## Reaction sequence 3
(1) L-Glutamate => L-Glutamyl 5-phosphate. ATP + L-Glutamate <=> ADP + L-Glutamyl 5-phosphate (R00239, EC 2.7.2.11). Catalysed by glutamate 5-kinase: proB (LC048_20060).
(2) L-Glutamyl 5-phosphate => L-Glutamate 5-semialdehyde. L-Glutamate 5-semialdehyde + Orthophosphate + NADP+ <=> L-Glutamyl 5-phosphate + NADPH + H+ (R03313, EC 1.2.1.41). Catalysed by glutamate-5-semialdehyde dehydrogenase: LC048_20055.
(3) L-Glutamate 5-semialdehyde <=> (S)-1-Pyrroline-5-carboxylate. L-Glutamate 5-semialdehyde <=> (S)-1-Pyrroline-5-carboxylate + H2O (R03314). Non-enzymatic.
(4) (S)-1-Pyrroline-5-carboxylate <=> L-Proline. Reaction R01251 (proC), as in step 3 of reaction sequence 2.

## Further reactions
- N4-Acetylaminobutanal => 4-Acetamidobutanoate. N4-Acetylaminobutanal + NAD+ + H2O <=> 4-Acetamidobutanoate + NADH + H+ (R05050, EC 1.2.1.3). Catalysed by aldehyde dehydrogenase (NAD+): LC048_10885, LC048_12280.
- L-Glutamate 5-semialdehyde => L-Glutamate. L-Glutamate 5-semialdehyde + NADP+ + H2O <=> L-Glutamate + NADPH + H+ (R13148, EC 1.2.1.88). Catalysed by 1-pyrroline-5-carboxylate dehydrogenase: pruA (LC048_21315).
- L-Arginine => L-Ornithine. L-Arginine + H2O <=> L-Ornithine + Urea (R00551, EC 3.5.3.1). Catalysed by arginase: rocF (LC048_22005).
- 4-Guanidinobutanamide => 4-Guanidinobutanoate. 4-Guanidinobutanamide + H2O <=> 4-Guanidinobutanoate + Ammonia (R03180, EC 3.5.1.4). Catalysed by amidase: LC048_18180.
- 4-Aminobutyraldehyde => 4-Aminobutanoate. 4-Aminobutyraldehyde + NADP+ + H2O <=> 4-Aminobutanoate + NADPH + H+ (R01986, EC 1.2.1.3). Catalysed by aldehyde dehydrogenase (NAD+): LC048_10885, LC048_12280.
- 4-Aminobutyraldehyde => 4-Aminobutanoate. 4-Aminobutyraldehyde + NAD+ + H2O <=> 4-Aminobutanoate + NADH + H+ (R02549, EC 1.2.1.3). Catalysed by aldehyde dehydrogenase (NAD+): LC048_10885, LC048_12280.
- L-Glutamate 5-semialdehyde => L-Glutamate. L-Glutamate 5-semialdehyde + NAD+ + H2O <=> L-Glutamate + NADH + H+ (R00245, EC 1.2.1.88). Catalysed by 1-pyrroline-5-carboxylate dehydrogenase: pruA.
- (S)-1-Pyrroline-5-carboxylate => L-Glutamate. (S)-1-Pyrroline-5-carboxylate + NAD+ + 2 H2O <=> L-Glutamate + NADH + H+ (R00707, EC 1.2.1.88). Catalysed by 1-pyrroline-5-carboxylate dehydrogenase: pruA.
- L-Proline => Hydroxyproline. L-Proline + 2-Oxoglutarate + Oxygen <=> Hydroxyproline + Succinate + CO2 (R01252, EC 1.14.11.2). Catalysed by prolyl 4-hydroxylase: LC048_18645.
- L-1-Pyrroline-3-hydroxy-5-carboxylate => Hydroxyproline. Hydroxyproline + NAD+ <=> L-1-Pyrroline-3-hydroxy-5-carboxylate + NADH + H+ (R03291, EC 1.5.1.2). Catalysed by pyrroline-5-carboxylate reductase: proC.
- L-1-Pyrroline-3-hydroxy-5-carboxylate => Hydroxyproline. Hydroxyproline + NADP+ <=> L-1-Pyrroline-3-hydroxy-5-carboxylate + NADPH + H+ (R03293, EC 1.5.1.2). Catalysed by pyrroline-5-carboxylate reductase: proC.
- L-4-Hydroxyglutamate semialdehyde => L-erythro-4-Hydroxyglutamate. L-erythro-4-Hydroxyglutamate + NADH + H+ <=> L-4-Hydroxyglutamate semialdehyde + NAD+ + H2O (R05051, EC 1.2.1.88). Catalysed by 1-pyrroline-5-carboxylate dehydrogenase: pruA.
- L-erythro-4-Hydroxyglutamate => (4R)-4-Hydroxy-2-oxoglutarate. L-erythro-4-Hydroxyglutamate + 2-Oxoglutarate <=> (4R)-4-Hydroxy-2-oxoglutarate + L-Glutamate (R05052, EC 2.6.1.1). Catalysed by aspartate aminotransferase: LC048_06660.
- L-erythro-4-Hydroxyglutamate => (4R)-4-Hydroxy-2-oxoglutarate. D-Aspartate + (4R)-4-Hydroxy-2-oxoglutarate <=> Oxaloacetate + L-erythro-4-Hydroxyglutamate (R05053, EC 2.6.1.21). Catalysed by D-alanine transaminase: dat (LC048_03365).
- L-1-Pyrroline-3-hydroxy-5-carboxylate => L-erythro-4-Hydroxyglutamate. L-1-Pyrroline-3-hydroxy-5-carboxylate + NAD+ + 2 H2O <=> L-erythro-4-Hydroxyglutamate + NADH + H+ (R04444, EC 1.2.1.88). Catalysed by 1-pyrroline-5-carboxylate dehydrogenase: pruA.
- L-1-Pyrroline-3-hydroxy-5-carboxylate => L-erythro-4-Hydroxyglutamate. L-1-Pyrroline-3-hydroxy-5-carboxylate + NADP+ + 2 H2O <=> L-erythro-4-Hydroxyglutamate + NADPH + H+ (R04445, EC 1.2.1.88). Catalysed by 1-pyrroline-5-carboxylate dehydrogenase: pruA.
- Peptide => L-Proline. Peptide + H2O <=> L-Proline + Peptide (R00135, EC 3.4.11.5). Catalysed by proline iminopeptidase: LC048_10660, LC048_11095.

Name of this pathway: Arginine and proline metabolism - Mesobacillus subterraneus
KEGG pathway msut00330
Class: Metabolism > Amino acid metabolism

## Modules complete in this genome
- Polyamine biosynthesis, arginine => agmatine => putrescine => spermidine (M00133)
- Proline biosynthesis, glutamate => proline (M00015)
- Proline degradation, proline => glutamate (M00970)
- Proline metabolism (M00972)
